Organism: Calamus simplicifolius
Source: MapMan bin assignment (PLAZA 5.0)

Genes assigned to this bin (1):
- CALSI_Maker00034490

MapMan bin: Protein translocation > chloroplast > inner envelope TIC translocation system > redox regulon complex > component Tic32
Identifier: 23.1.3.5.1
Parent bin: Protein translocation > chloroplast > inner envelope TIC translocation system > redox regulon complex
